Bacterial secretion system - Pseudomonas tritici
KEGG pathway ptrt03070
Organism: Pseudomonas tritici (Prokaryotes > Bacteria > other Gammaproteobacteria > Pseudomonas)
Genes are placed on KEGG's reference pathway by orthology. The organism may not use every step.
Class: Environmental Information Processing > Membrane transport

Genes
HU722_0018115: TolC family protein [K12340]
HU722_0003370: TolC family outer membrane protein [K12340]
sctC (HU722_0004800): type III secretion system outer membrane ring subunit SctC [K03219]
sctC (HU722_0021715): type III secretion system outer membrane ring subunit SctC [K03219]
sctW (HU722_0004735): type III secretion system gatekeeper subunit SctW [K04058]
sctJ (HU722_0004820): type III secretion inner membrane ring lipoprotein SctJ [K03222]
sctR (HU722_0004770): type III secretion system export apparatus subunit SctR [K03226]
sctS (HU722_0004775): type III secretion system export apparatus subunit SctS [K03227]
sctT (HU722_0004780): type III secretion system export apparatus subunit SctT [K03228]
sctU (HU722_0004785): type III secretion system export apparatus subunit SctU [K03229]
sctV (HU722_0004740): type III secretion system export apparatus subunit SctV [K03230]
HU722_0004750: FliI/YscN family ATPase [K03224; EC 7.4.2.8]
HU722_0004765: FliM/FliN family flagellar motor switch protein [K03225]
sctL (HU722_0004815): type III secretion system stator protein SctL [K03223]
gspD (HU722_0012170): type II secretion system secretin GspD [K02453]
gspD (HU722_0019040): type II secretion system secretin GspD [K02453]
HU722_0012140: general secretion pathway protein GspC [K02452]
gspF (HU722_0012180): type II secretion system inner membrane protein GspF [K02455]
gspF (HU722_0019085): type II secretion system inner membrane protein GspF [K02455]
gspG (HU722_0012150): type II secretion system major pseudopilin GspG [K02456]
gspG (HU722_0019080): type II secretion system major pseudopilin GspG [K02456]
gspH (HU722_0012135): type II secretion system minor pseudopilin GspH [K02457]
HU722_0019075: type II secretion system GspH family protein [K02457]
gspI (HU722_0012145): type II secretion system minor pseudopilin GspI [K02458]
HU722_0019070: prepilin-type N-terminal cleavage/methylation domain-containing protein [K02458]
HU722_0012130: prepilin-type N-terminal cleavage/methylation domain-containing protein [K02459]
HU722_0019065: prepilin-type N-terminal cleavage/methylation domain-containing protein [K02459]
gspK (HU722_0012155): type II secretion system minor pseudopilin GspK [K02460]
HU722_0019060: general secretion pathway protein GspK [K02460]
HU722_0012160: type II secretion system protein GspL [K02461]
HU722_0019055: general secretion pathway protein GspL [K02461]
HU722_0012165: type II secretion system protein M [K02462]
HU722_0019050: type II secretion system protein M [K02462]
gspE (HU722_0012175): type II secretion system ATPase GspE [K02454; EC 7.4.2.8]
gspE (HU722_0019090): type II secretion system ATPase GspE [K02454; EC 7.4.2.8]
HU722_0028310: GspE/PulE family protein [K02454; EC 7.4.2.8]
secD (HU722_0024235): protein translocase subunit SecD [K03072]
secF (HU722_0024230): protein translocase subunit SecF [K03074]
secE (HU722_0026670): preprotein translocase subunit SecE [K03073]
secG (HU722_0025075): preprotein translocase subunit SecG [K03075]
secY (HU722_0026505): preprotein translocase subunit SecY [K03076]
yajC (HU722_0024240): preprotein translocase subunit YajC [K03210]
yidC (HU722_0000995): membrane protein insertase YidC [K03217]
secA (HU722_0023535): preprotein translocase subunit SecA [K03070; EC 7.4.2.8]
ftsY (HU722_0027900): signal recognition particle-docking protein FtsY [K03110]
secB (HU722_0002610): protein-export chaperone SecB [K03071]
ffh (HU722_0023925): signal recognition particle protein [K03106; EC 3.6.5.4]
HU722_0002835: twin-arginine translocase TatA/TatE family subunit [K03116]
tatB (HU722_0002830): Sec-independent protein translocase protein TatB [K03117]
tatC (HU722_0002825): twin-arginine translocase subunit TatC [K03118]
HU722_0000320: type VI secretion system tip protein VgrG [K11904]
HU722_0003175: type VI secretion system tip protein VgrG [K11904]
vgrG (HU722_0010735): type VI secretion system tip protein VgrG [K11904]
HU722_0016800: Hcp family type VI secretion system effector [K11903]
HU722_0000295: type VI secretion system tube protein Hcp [K11903]
tssJ (HU722_0000270): type VI secretion system lipoprotein TssJ [K11906]
tssM (HU722_0000255): type VI secretion system membrane subunit TssM [K11891]
HU722_0000260: DotU family type VI secretion system protein [K11892]
tssH (HU722_0000315): type VI secretion system ATPase TssH [K11907]
HU722_0000240: serine/threonine-protein kinase [K11912; EC 2.7.11.1]
tagH (HU722_0000275): type VI secretion system-associated FHA domain protein TagH [K11913]
HU722_0016775: serine/threonine-protein phosphatase [K11915; EC 3.1.3.16]
HU722_0000245: protein phosphatase 2C domain-containing protein [K11915; EC 3.1.3.16]
